MapMan bin: Lipid metabolism > lipid degradation > phospholipase activities > phospholipase D activities > phospholipase D (PLD-delta)
Species: Miscanthus sinensis
Database: MapMan bin assignment (PLAZA 5.0)
Identifier: 5.7.2.4.3
Parent bin: Lipid metabolism > lipid degradation > phospholipase activities > phospholipase D activities

Genes assigned to this bin (3):
- Misin01G013700
- Misin03G231100
- Misin04G100600
